EMBL GEMs Marinomonas mediterranea MMB 1: Vitamins and Cofactor Biosynthesis
Organism: Marinomonas mediterranea MMB 1
3 reactions and 2 genes.
The model file names no subsystems; reactions are grouped by the subsystem or pathway that their identifiers have in BiGG, VMH, KEGG or MetaCyc, so a group may be only a fragment of its pathway.

1. Acyl Carrier Protein Synthase (ACPS), EC 3.6.1.-
   Coenzyme A + H2O -> 2 H+ + Pantetheine 4'-phosphate + Adenosine 3',5'-bisphosphate  (cytosol)
   Genes: WP_013662201.1

2. 5,10-methylenetetrahydrofolate reductase (FADH2) (MTHFR), EC 1.7.99.5
   Flavin adenine dinucleotide reduced + H+ + 5,10-Methylenetetrahydrofolate -> 5-Methyltetrahydrofolate + Flavin adenine dinucleotide oxidized  (cytosol)

3. Phosphopantothenate-cysteine ligase (PPNCL), EC 6.3.2.5
   D-4'-Phosphopantothenate + CTP + L-Cysteine -> N-((R)-4-Phosphopantothenoyl)-L-cysteine + CDP + H+ + Phosphate  (cytosol)
   Genes: WP_013659711.1

Genes: WP_013662201.1, WP_013659711.1